Nucleotide metabolism > pyrimidines > de novo biosynthesis > carbamoyl phosphate synthetase heterodimer
Lotus japonicus, MapMan bin assignment (MapMan store resource 543)

Identifier: 6.2.1.1
Parent bin: Nucleotide metabolism > pyrimidines > de novo biosynthesis
Child terms with annotated genes: Nucleotide metabolism > pyrimidines > de novo biosynthesis > carbamoyl phosphate synthetase heterodimer > large subunit CarB (1); Nucleotide metabolism > pyrimidines > de novo biosynthesis > carbamoyl phosphate synthetase heterodimer > small subunit CarA (1)

Nucleotide metabolism > pyrimidines > de novo biosynthesis > carbamoyl phosphate synthetase heterodimer > large subunit CarB (1):
- lotjagi3g1v0161000

Nucleotide metabolism > pyrimidines > de novo biosynthesis > carbamoyl phosphate synthetase heterodimer > small subunit CarA (1):
- lotjagi1g1v0315900
